Pyruvate oxidation in Salipaludibacillus LMS25

Genome GCF_024362805.1 (Bacilli); 8 of 10 orthologous groups present.

- AcoB, Pyruvate/2-oxoglutarate/acetoin dehydrogenase complex, dehydrogenase (E1) component, beta subunit (COG0022; EC 1.2.4.1): MM221_RS01195 (WP_255236446.1, 325 aa), MM221_RS18615 (WP_255235726.1, 327 aa)
- AceF, Pyruvate/2-oxoglutarate dehydrogenase complex, dihydrolipoamide acyltransferase (E2) component (COG0508; EC 2.3.1.12): MM221_RS01190 (WP_255236445.1, 429 aa), MM221_RS18620 (WP_255235727.1, 430 aa), MM221_RS19775 (WP_255235932.1, 423 aa)
- PorA, Pyruvate:ferredoxin oxidoreductase or related 2-oxoacid:ferredoxin oxidoreductase, alpha subunit (COG0674; EC 1.2.7.1): MM221_RS00015 (WP_255236237.1, 585 aa), MM221_RS20975 (WP_255236146.1, 764 aa)
- PorB, Pyruvate:ferredoxin oxidoreductase or related 2-oxoacid:ferredoxin oxidoreductase, beta subunit (COG1013; EC 1.2.7.1): MM221_RS00010 (WP_255236236.1, 288 aa), MM221_RS20975 (WP_255236146.1, 764 aa)
- PorG, Pyruvate:ferredoxin oxidoreductase or related 2-oxoacid:ferredoxin oxidoreductase, gamma subunit (COG1014; EC 1.2.7.1): MM221_RS00015 (WP_255236237.1, 585 aa), MM221_RS20970 (WP_255236145.1, 337 aa)
- AcoA, TPP-dependent pyruvate or acetoin dehydrogenase subunit alpha (COG1071; EC 1.2.4.1): MM221_RS01200 (WP_078576053.1, 362 aa), MM221_RS18610 (WP_255235725.1, 331 aa)
- PorD, Pyruvate:ferredoxin oxidoreductase or related 2-oxoacid:ferredoxin oxidoreductase, delta subunit (COG1144; EC 1.2.7.1): MM221_RS20970 (WP_255236145.1, 337 aa)
- PflD, Pyruvate-formate lyase (COG1882; EC 2.3.1.54): MM221_RS20465 (WP_303660307.1, 750 aa)
Not found in this genome: AceE (COG2609), PDC1 (COG3961)
